One subsystem of 8030 (GEMsforTrophicLevels), a genome-scale metabolic model of Salmo salar: 35 reactions and 79 genes.

reaction | equation | compartment | EC | gene rule | PMID
HMR_0712 | isocitrate + NADP+ => AKG + CO2 + NADPH | peroxisome | 1.1.1.42 | ENSSSAG00000009208 or LOC106582376 or idh2 or LOC106586335 or ENSSSAG00000058503 or LOC106591218 or LOC100194640 | 15173171, 10521434
HMR_3992 | 2 ferricytochrome B5 + NADH <=> 2 ferrocytochrome B5 + H+ + NAD+ | cytosol | 1.6.2.2 | LOC106609412 or LOC106605501 or LOC106583258 or LOC106565421 or cyb5r2 or LOC106579451 or ENSSSAG00000058699 or LOC106576319 | 2500149, 6841358, 7294831, 8143727
HMR_4228 | 3-hydroxyanthranilate + O2 => 2-amino-3-carboxymuconate semialdehyde + H+ | cytosol | 1.13.11.6 | ENSSSAG00000001427 | 12007609
HMR_4267 | ATP + H+ + nicotinamide D-ribonucleotide => NAD+ + PPi | mitochondria | 2.7.7.1 | ENSSSAG00000002054 or ENSSSAG00000008162 or nmnat2 or nmnat1 | -
HMR_4268 | ATP + NAD+ => ADP + H+ + NADP+ | mitochondria | 2.7.1.23 | LOC106571998 or ENSSSAG00000068701 or nadk2 or ENSSSAG00000076302 | 11594753
HMR_4269 | ATP + NAD+ => ADP + H+ + NADP+ | cytosol | 2.7.1.23 | LOC106571998 or ENSSSAG00000068701 or nadk2 or ENSSSAG00000076302 | 11594753
HMR_4270 | H2O + NADP+ => NAD+ + Pi | cytosol | 3.1.3.2 | ENSSSAG00000005907 or LOC106589400 or ppa6 or acp7 or LOC106613131 or LOC106579179 or LOC106586637 or acpl2 | -
HMR_4276 | ATP + H+ + nicotinate ribonucleotide <=> deamido-NAD + PPi | nucleus | 2.7.7.1 | nmnat1 | -
HMR_4278 | ATP + deamido-NAD + NH3 => AMP + NAD+ + PPi | nucleus | 6.3.5.1 | ENSSSAG00000053303 or nadsyn1 | -
HMR_4279 | ATP + NAD+ => ADP + H+ + NADP+ | nucleus | 2.7.1.23 | LOC106571998 or ENSSSAG00000068701 or nadk2 or ENSSSAG00000076302 | 11594753
HMR_7142 | H2O + NAD+ => ADP-ribose + H+ + nicotinamide | extracellular | 3.2.2.5 | ENSSSAG00000071831 or LOC106590200 | -
HMR_7143 | H2O + NAD+ => ADP-ribose + H+ + nicotinamide | cytosol | 3.2.2.5 | ENSSSAG00000071831 or LOC106590200 | -
HMR_4262 | nicotinamide D-ribonucleotide + PPi <=> H+ + nicotinamide + PRPP | cytosol | 2.4.2.12 | LOC106561705 or LOC106609207 or LOC100380855 | 12555668, 1443581, 14612543, 4344987, 6176238
HMR_8791 | H+ + nicotinamide + ribose-1-phosphate <=> nicotinamide ribonucleoside + Pi | cytosol | 2.4.2.1 | LOC106608992 or LOC106569594 or ENSSSAG00000043142 or LOC106565393 or pnp4b or ENSSSAG00000058288 or LOC106583311 | -
HMR_4265 | ATP + nicotinamide ribonucleoside => ADP + H+ + nicotinamide D-ribonucleotide | cytosol | 2.7.1.22 | mibp2 or LOC106587668 | -
HMR_4259 | H2O + nicotinamide D-ribonucleotide => H+ + NH3 + nicotinate ribonucleotide | cytosol | 3.5.1.42 | - | 7021549
HMR_4252 | H2O + nicotinate ribonucleotide => nicotinate D-ribonucleoside + Pi | cytosol | 3.1.3.5 | ENSSSAG00000002510 or ENSSSAG00000003815 or 5nt1a or LOC106565054 or LOC106581194 or ENSSSAG00000043924 or nt5c3a or LOC106610886 or ENSSSAG00000065069 or ENSSSAG00000066138 or ENSSSAG00000066217 or LOC106571277 or LOC106571658 or LOC106579167 or nt5e or ENSSSAG00000078879 | 11690631, 17405878, 6284244, 7999131
HMR_4253 | ATP + nicotinate D-ribonucleoside => ADP + H+ + nicotinate ribonucleotide | cytosol | - | mibp2 or LOC106587668 | -
HMR_4254 | H+ + nicotinate + PRPP <=> nicotinate ribonucleotide + PPi | cytosol | 2.4.2.11 | naprt | 17604275
HMR_4257 | ATP + H+ + nicotinate ribonucleotide <=> deamido-NAD + PPi | cytosol | 2.7.7.1, 2.7.7.18 | ENSSSAG00000002054 or ENSSSAG00000008162 or nmnat2 or nmnat1 | -
HMR_4255 | deamido-NAD + H2O => AMP + 2 H+ + nicotinate ribonucleotide | cytosol | 3.6.1.22, 3.6.1.9 | LOC100380852 or enpp1 | 11579996, 11946484
HMR_4260 | ATP + deamido-NAD + glutamine + H2O => AMP + glutamate + H+ + NAD+ + PPi | cytosol | 6.3.5.1 | ENSSSAG00000053303 or nadsyn1 | 11947665, 12547821, 2107886
HMR_4261 | ATP + deamido-NAD + NH3 => AMP + NAD+ + PPi | cytosol | 6.3.5.1 | ENSSSAG00000053303 or nadsyn1 | -
HMR_4662 | nicotinate D-ribonucleoside + Pi => H+ + nicotinate + ribose-1-phosphate | cytosol | 2.4.2.1 | LOC106608992 or LOC106569594 or ENSSSAG00000043142 or LOC106565393 or pnp4b or ENSSSAG00000058288 or LOC106583311 | 2301, 37803
HMR_4264 | H2O + nicotinamide D-ribonucleotide => nicotinamide ribonucleoside + Pi | cytosol | 3.1.3.5 | ENSSSAG00000002510 or ENSSSAG00000003815 or 5nt1a or LOC106565054 or LOC106581194 or ENSSSAG00000043924 or nt5c3a or LOC106610886 or ENSSSAG00000065069 or ENSSSAG00000066138 or ENSSSAG00000066217 or LOC106571277 or LOC106571658 or LOC106579167 or nt5e or ENSSSAG00000078879 | -
Nicotinamide-Nucleotide Adenylyltransferase | ATP + H+ + nicotinamide D-ribonucleotide => NAD+ + PPi | cytosol | 2.7.4.6 | ENSSSAG00000002054 or ENSSSAG00000008162 or nmnat2 | -
HMR_4251 | 2 H+ + PRPP + quinolinate => CO2 + nicotinate ribonucleotide + PPi | cytosol | 2.4.2.19 | ENSSSAG00000010334 or ENSSSAG00000046687 or LOC106588089 | 17868694
HMR_7623 | [protein]-L-arginine + NAD+ => [protein]-omega-N-(ADP-D-ribosyl)-L-arginine + H+ + nicotinamide | cytosol | 2.4.2.31 | ENSSSAG00000054716 or ENSSSAG00000058716 or ENSSSAG00000063605 or ENSSSAG00000063611 or ENSSSAG00000063678 or ENSSSAG00000064332 or ENSSSAG00000079649 or sirt6 | -
HMR_7625 | [protein]-L-arginine + H2O + NAD+ => [protein] + H+ + N(omega)-(ADP-D-ribosyl)-L-arginine + nicotinamide | cytosol | 2.4.2.31 | ENSSSAG00000054716 or ENSSSAG00000058716 or ENSSSAG00000063605 or ENSSSAG00000063611 or ENSSSAG00000063678 or ENSSSAG00000064332 or ENSSSAG00000079649 or sirt6 | -
HMR_7627 | H2O + NADP+ => ADP-ribose-2-phosphate + H+ + nicotinamide | cytosol | 3.2.2.5 | ENSSSAG00000071831 or LOC106590200 | -
HMR_7677 | 1-methylnicotinamide + H2O + O2 => H+ + H2O2 + N1-methyl-4-pyridone-5-carboxamide | cytosol | 1.2.3.1 | aox6 | -
HMR_7678 | 1-methylnicotinamide + H2O + O2 => H+ + H2O2 + N1-methyl-2-pyridone-5-carboxamide | cytosol | 1.2.3.1 | aox6 | -
HMR_8788 | H2O + NADP+ => ADP-ribose-2-phosphate + H+ + nicotinamide | extracellular | 3.2.2.5 | ENSSSAG00000071831 or LOC106590200 | -
HMR_8790 | ATP + H+ + nicotinamide D-ribonucleotide => NAD+ + PPi | nucleus | 2.7.7.1 | nmnat1 | -
Nicotinate-Nucleotide Adenylyltransferase, Mitochondrial | ATP + H+ + nicotinate ribonucleotide => PPi + deamido-NAD | mitochondria | 2.7.7.18 | ENSSSAG00000002054 | 12574164

Genes: ENSSSAG00000009208, LOC106582376, idh2, LOC106586335, ENSSSAG00000058503, LOC106591218, LOC100194640, LOC106609412, LOC106605501, LOC106583258, LOC106565421, cyb5r2, LOC106579451, ENSSSAG00000058699, LOC106576319, ENSSSAG00000001427, ENSSSAG00000010334, ENSSSAG00000046687, LOC106588089, ENSSSAG00000002510, ENSSSAG00000003815, 5nt1a, LOC106565054, LOC106581194, ENSSSAG00000043924, nt5c3a, LOC106610886, ENSSSAG00000065069, ENSSSAG00000066138, ENSSSAG00000066217, LOC106571277, LOC106571658, LOC106579167, nt5e, ENSSSAG00000078879, mibp2, LOC106587668, naprt, LOC100380852, enpp1, ENSSSAG00000002054, ENSSSAG00000008162, nmnat2, nmnat1, ENSSSAG00000053303, nadsyn1, LOC106561705, LOC106609207, LOC100380855, LOC106571998, ENSSSAG00000068701, nadk2, ENSSSAG00000076302, ENSSSAG00000005907, LOC106589400, ppa6, acp7, LOC106613131, LOC106579179, LOC106586637, acpl2, LOC106608992, LOC106569594, ENSSSAG00000043142, LOC106565393, pnp4b, ENSSSAG00000058288, LOC106583311, ENSSSAG00000071831, LOC106590200, ENSSSAG00000054716, ENSSSAG00000058716, ENSSSAG00000063605, ENSSSAG00000063611, ENSSSAG00000063678, ENSSSAG00000064332, ENSSSAG00000079649, sirt6, aox6

Subsystem: Nicotinate and nicotinamide metabolism